UDP-N-acetyl-alpha-D-glucosamine biosynthesis in Lysobacter daejeonensis GH1-9

Class: Nucleotide-sugar biosynthesis. Proteins placed by automatic annotation (unreviewed entries).

Sub-pathway: UDP-N-acetyl-alpha-D-glucosamine from N-acetyl-alpha-D-glucosamine 1-phosphate
Step 1 of 1: UDP-N-acetylglucosamine diphosphorylase (EC 2.7.7.23); glucosamine-1-phosphate N-acetyltransferase (EC 2.3.1.157). Genes: glmU (N800_07265, A0A0A0ETZ8)
  N-acetyl-alpha-D-glucosamine 1-phosphate + UTP + H(+) = UDP-N-acetyl-alpha-D-glucosamine + diphosphate [RHEA:13509]
  alpha-D-glucosamine 1-phosphate + acetyl-CoA = N-acetyl-alpha-D-glucosamine 1-phosphate + CoA + H(+) [RHEA:13725]
